(S)-allantoin degradation in Paraburkholderia phymatum STM815

Class: Nitrogen metabolism. Proteins placed by automatic annotation (unreviewed entries).

Sub-pathway: (S)-ureidoglycolate from allantoate (aminidohydrolase route)
Step 1 of 1: allantoicase (EC 3.5.3.4). Genes: alc (Bphy_2595, B2JGY3), alc (Bphy_1298, B2JI86)
  allantoate + H2O = (S)-ureidoglycolate + urea [RHEA:11016]

Not placed at a step:
Member: ureidoglycolate lyase (EC 4.3.2.3). Genes: allA (Bphy_2594, B2JGY2), allA (Bphy_1297, B2JI85)
  (S)-ureidoglycolate = urea + glyoxylate [RHEA:11304]
